Tetrahydrofolate biosynthesis in Blastocystis hominis

Class: Cofactor biosynthesis. Proteins placed by automatic annotation (unreviewed entries).

Sub-pathway: 7,8-dihydrofolate from 2-amino-4-hydroxy-6-hydroxymethyl-7,8-dihydropteridine diphosphate and 4-aminobenzoate
Step 1 of 2: dihydropteroate synthase (EC 2.5.1.15); 2-amino-4-hydroxy-6-hydroxymethyldihydropteridine diphosphokinase (EC 2.7.6.3). Genes: GSBLH_T00000014001 (D8LUQ8)
  (7,8-dihydropterin-6-yl)methyl diphosphate + 4-aminobenzoate = 7,8-dihydropteroate + diphosphate [RHEA:19949]
  6-hydroxymethyl-7,8-dihydropterin + ATP = (7,8-dihydropterin-6-yl)methyl diphosphate + AMP + H(+) [RHEA:11412]

Sub-pathway: 5,6,7,8-tetrahydrofolate from 7,8-dihydrofolate
Step 1 of 1: dihydrofolate reductase (EC 1.5.1.3); thymidylate synthase (EC 2.1.1.45). Genes: GSBLH_T00000592001 (D8LWN8)
  (6S)-5,6,7,8-tetrahydrofolate + NADP(+) = 7,8-dihydrofolate + NADPH + H(+) [RHEA:15009]
  dUMP + (6R)-5,10-methylene-5,6,7,8-tetrahydrofolate = 7,8-dihydrofolate + dTMP [RHEA:12104]
